Organism: Streptomyces atratus. Proteins placed by automatic annotation (unreviewed entries).

Sub-pathway: (4-hydroxyphenyl)pyruvate from prephenate (NAD(+) route)
Step 1 of 1: prephenate dehydrogenase (EC 1.3.1.12). Genes: SAMN02787144_100334 (A0A1K1WZY5)
  prephenate + NAD(+) = 3-(4-hydroxyphenyl)pyruvate + CO2 + NADH [RHEA:13869]

Pathway: L-tyrosine biosynthesis (amino-acid biosynthesis) in Streptomyces atratus.
